Hormone signaling - Tetrapisispora phaffii
KEGG pathway tpf04081
Organism: Tetrapisispora phaffii (Eukaryotes > Fungi > Ascomycetes > Saccharomycetes)
Genes are placed on KEGG's reference pathway by orthology. The organism may not use every step.
Class: Environmental Information Processing > Signaling molecules and interaction

Interactions and regulation (reference wiring, genes placed by orthology)
Key: -> activation, -| inhibition, => induced expression, =| repressed expression, --- binding, -+- dissociation, ..> indirect effect, -/- lost interaction, ... state change.
3',5'-Cyclic AMP -> TPHA0E02840/TPHA0E03300
TPHA0G01840 -> TPHA0I03130/TPHA0I03140

Genes
TPHA0G01840 (TPHA_0G01840): hypothetical protein [K04536]
TPHA0E02840 (TPHA_0E02840): hypothetical protein [K04345; EC 2.7.11.11]
TPHA0E03300 (TPHA_0E03300): hypothetical protein [K04345; EC 2.7.11.11]
TPHA0I02990 (TPHA_0I02990): hypothetical protein [K04630]
TPHA0I03130 (TPHA_0I03130): hypothetical protein [K04513]
TPHA0I03140 (TPHA_0I03140): hypothetical protein [K04513]
TPHA0A00640 (TPHA_0A00640): hypothetical protein [K07297]
TPHA0E03120 (TPHA_0E03120): hypothetical protein [K07297]
TPHA0M00290 (TPHA_0M00290): hypothetical protein [K07297]
